7,8-dihydroneopterin triphosphate biosynthesis in Streptomyces qinglanensis

Class: Cofactor biosynthesis. Proteins placed by automatic annotation (unreviewed entries).

Sub-pathway: 7,8-dihydroneopterin triphosphate from GTP
Step 1 of 1: GTP cyclohydrolase I (EC 3.5.4.16). Genes: folE (SAMN05421870_115112, A0A1H9W6R2)
  GTP + H2O = 7,8-dihydroneopterin 3'-triphosphate + formate + H(+) [RHEA:17473]
